Path2Models BMID000000141085: Carotenoid biosynthesis
Organism: Emericella nidulans (strain FGSC A4 / ATCC 38163 / CBS 112.46 / NRRL 194 / M139)
1 reaction and 1 gene.
The model assigns no subsystems; reactions are grouped by the KEGG pathway of their KEGG reaction, so a group may be only a fragment of its pathway. Arrows are two-way because the pipeline did not curate directions.

reaction | equation | compartment | EC | gene rule | PMID
MNXR59177_i: farnesyl-diphosphate:farnesyl-diphosphate farnesyltransferase | 2 Farnesyl diphosphate ⇌ diphosphate(3-) + presqualene diphosphate | intracellular | 2.5.1.-, 2.5.1.103, 2.5.1.21, 2.5.1.96 | AN3376_2 | -